A KEGG organism pathway
Organism: Rhodoferax antarcticus (Prokaryotes > Bacteria > Betaproteobacteria > Rhodoferax)
Projected from a reference pathway through KEGG orthologs, so not all of it need apply to this organism.
Only part of this genome's gene assignments is listed here.

## Reactions
- di-trans,poly-cis-Undecaprenyl diphosphate => di-trans,poly-cis-Undecaprenyl phosphate. di-trans,poly-cis-Undecaprenyl diphosphate + H2O <=> di-trans,poly-cis-Undecaprenyl phosphate + Orthophosphate (R05627, EC 3.6.1.27). Catalysed by undecaprenyl-diphosphatase: RA876_13240.
- UDP-N-acetyl-alpha-D-glucosamine => UDP-2-acetamido-4-dehydro-2,6-dideoxyglucose. UDP-N-acetyl-alpha-D-glucosamine <=> UDP-2-acetamido-4-dehydro-2,6-dideoxyglucose + H2O (R10266, EC 4.2.1.135). Catalysed by UDP-N-acetylglucosamine 4,6-dehydratase: RA876_16950.

Name of this pathway: Teichoic acid biosynthesis - Rhodoferax antarcticus
KEGG pathway rac00552
Class: Metabolism > Glycan biosynthesis and metabolism
